# Multi-process regulation > SnRK1-kinase regulatory system > SnRK1 protein kinase complex > catalytic subunit alpha

Organism: Zea mays
Source: MapMan bin assignment (MapMan store resource 537)

Genes assigned to this bin (4):
LOC100192108, LOC103647175, LOC542687, Zm00001d038745

Identifier: 27.3.1.1
Parent bin: Multi-process regulation > SnRK1-kinase regulatory system > SnRK1 protein kinase complex
